A KEGG organism pathway
Organism: Acholeplasma hippikon (Prokaryotes > Bacteria > Mycoplasmatota > Acholeplasma)
Projected from a reference pathway through KEGG orthologs, so not all of it need apply to this organism.
Only part of this genome's gene assignments is listed here.

Reaction sequence 1:
1) Pyruvate + Thiamin diphosphate => 2-(alpha-Hydroxyethyl)thiamine diphosphate. Pyruvate + Thiamin diphosphate <=> 2-(alpha-Hydroxyethyl)thiamine diphosphate + CO2 (R00014, EC 1.2.4.1). Catalysed by pyruvate dehydrogenase E1 component subunit alpha: pdhA (NCTC10172_01167); pyruvate dehydrogenase E1 component subunit beta: pdhB (NCTC10172_01168).
2) 2-(alpha-Hydroxyethyl)thiamine diphosphate + Enzyme N6-(lipoyl)lysine <=> [Dihydrolipoyllysine-residue acetyltransferase] S-acetyldihydrolipoyllysine + Thiamin diphosphate (R03270, EC 1.2.4.1). Catalysed by pyruvate dehydrogenase E1 component subunit alpha: pdhA; pyruvate dehydrogenase E1 component subunit beta: pdhB.
3) [Dihydrolipoyllysine-residue acetyltransferase] S-acetyldihydrolipoyllysine <=> Acetyl-CoA + Enzyme N6-(dihydrolipoyl)lysine. Acetyl-CoA + Enzyme N6-(dihydrolipoyl)lysine <=> CoA + [Dihydrolipoyllysine-residue acetyltransferase] S-acetyldihydrolipoyllysine (R02569, EC 2.3.1.12). Catalysed by pyruvate dehydrogenase E2 component (dihydrolipoyllysine-residue acetyltransferase): pdhC (NCTC10172_01169).
Alternative to steps 1-3: Pyruvate => Acetyl-CoA. Pyruvate + CoA + NAD+ <=> Acetyl-CoA + CO2 + NADH + H+ (R00209, EC 1.2.1.104). Catalysed by pyruvate dehydrogenase E1 component subunit alpha: pdhA; pyruvate dehydrogenase E1 component subunit beta: pdhB; dihydrolipoyl dehydrogenase: pdhD (NCTC10172_01170); pyruvate dehydrogenase E2 component (dihydrolipoyllysine-residue acetyltransferase): pdhC.
4) Enzyme N6-(dihydrolipoyl)lysine <=> Enzyme N6-(lipoyl)lysine. Enzyme N6-(dihydrolipoyl)lysine + NAD+ <=> Enzyme N6-(lipoyl)lysine + NADH + H+ (R07618, EC 1.8.1.4). Catalysed by dihydrolipoyl dehydrogenase: pdhD.

Reaction sequence 2:
1) Acetyl-CoA <=> Acetyl phosphate. Acetyl-CoA + Orthophosphate <=> CoA + Acetyl phosphate (R00230, EC 2.3.1.8). Catalysed by putative phosphotransacetylase: pduL (NCTC10172_01071).
2) Acetyl phosphate <=> Acetate. ATP + Acetate <=> ADP + Acetyl phosphate (R00315, EC 2.7.2.1). Catalysed by acetate kinase: ackA_1 (NCTC10172_00242), ackA_2 (NCTC10172_00731).

Further reactions:
Phosphoenolpyruvate => Pyruvate. ATP + Pyruvate <=> ADP + Phosphoenolpyruvate (R00200, EC 2.7.1.40). Catalysed by pyruvate kinase: pyk (NCTC10172_01343).
Acetyl-CoA + Formate <=> Pyruvate. Acetyl-CoA + Formate <=> CoA + Pyruvate (R00212, EC 2.3.1.54). Catalysed by formate C-acetyltransferase: pflB (NCTC10172_01058).
Acetyl-CoA => Acetoacetyl-CoA. 2 Acetyl-CoA <=> CoA + Acetoacetyl-CoA (R00238, EC 2.3.1.9). Catalysed by acetyl-CoA C-acetyltransferase: thlA_1 (NCTC10172_00243), thlA_2 (NCTC10172_00737).
Acetyl-CoA => Malonyl-CoA. ATP + Acetyl-CoA + HCO3- <=> ADP + Orthophosphate + Malonyl-CoA (R00742, EC 6.4.1.2). Catalysed by acetyl-CoA carboxylase, biotin carboxylase subunit: accC (NCTC10172_00164); acetyl-CoA carboxylase carboxyl transferase subunit alpha: accA (NCTC10172_00166); acetyl-CoA carboxylase carboxyl transferase subunit beta: accD (NCTC10172_00165); acetyl-CoA carboxylase biotin carboxyl carrier protein: accB (NCTC10172_00163).
(R)-Lactate => Pyruvate. (R)-Lactate + 2 NAD+ + 2 Reduced ferredoxin <=> Pyruvate + 2 NADH + 2 Oxidized ferredoxin (R13049, EC 1.1.1.436). Catalysed by lactate dehydrogenase (NAD+,ferredoxin) subunit LctD: NCTC10172_00846.
Phosphoenolpyruvate => Pyruvate. Nucleoside triphosphate + Pyruvate <=> NDP + Phosphoenolpyruvate (R02320, EC 2.7.1.40). Catalysed by pyruvate kinase: pyk.
(S)-Lactate <=> Pyruvate. (S)-Lactate + NAD+ <=> Pyruvate + NADH + H+ (R00703, EC 1.1.1.27). Catalysed by L-lactate dehydrogenase: ldh (NCTC10172_00291).
(S)-Lactate => Pyruvate. (S)-Lactate + 2 NAD+ + 2 Reduced ferredoxin <=> Pyruvate + 2 NADH + 2 Oxidized ferredoxin (R13050, EC 1.1.1.436). Catalysed by lactate dehydrogenase (NAD+,ferredoxin) subunit LctD: NCTC10172_00846.
Acetaldehyde <=> Acetyl-CoA. Acetaldehyde + CoA + NAD+ <=> Acetyl-CoA + NADH + H+ (R00228, EC 1.2.1.10). Catalysed by acetaldehyde dehydrogenase / alcohol dehydrogenase: adhE (NCTC10172_00873).
Acetaldehyde <=> Acetate. Acetaldehyde + NAD+ + H2O <=> Acetate + NADH + H+ (R00710, EC 1.2.1.3). Catalysed by aldehyde dehydrogenase (NAD+): calB (NCTC10172_00158).
Ethanol <=> Acetaldehyde. Ethanol + NAD+ <=> Acetaldehyde + NADH + H+ (R00754, EC 1.1.1.1). Catalysed by acetaldehyde dehydrogenase / alcohol dehydrogenase: adhE.
Methylglyoxal <=> (S)-Lactaldehyde. (S)-Lactaldehyde + NADP+ <=> Methylglyoxal + NADPH + H+ (R02260, EC 1.1.1.283). Catalysed by methylglyoxal/glyoxal reductase: yvgN_2 (NCTC10172_00638).

The pathway described above: Pyruvate metabolism - Acholeplasma hippikon
KEGG pathway ahk00620
Class: Metabolism > Carbohydrate metabolism

Modules complete in this genome:
Phosphate acetyltransferase-acetate kinase pathway, acetyl-CoA => acetate (M00579)
Pyruvate oxidation, pyruvate => acetyl-CoA (M00307)
